Organism: Caproicibacterium amylolyticum LBM18003, genome GCF_014467055.1 (Clostridia); 37 of 67 orthologous groups of one pathway present.

- DusA, tRNA-dihydrouridine synthase (COG0042; EC 1.3.1.91): H6X83_RS00695 (WP_246419684.1, 330 aa)
  (1) 5,6-dihydrouridine(20) in tRNA + NADP(+) = uridine(20) in tRNA + NADPH + H(+). (2) 5,6-dihydrouridine(20) in tRNA + NAD(+) = uridine(20) in tRNA + NADH + H(+)
- MiaA, tRNA A37 N6-isopentenylltransferase MiaA (COG0324; EC 2.5.1.75): H6X83_RS05540 (WP_212508146.1, 315 aa)
  adenosine(37) in tRNA + dimethylallyl diphosphate = N(6)-dimethylallyladenosine(37) in tRNA + diphosphate
- MiaB, tRNA A37 methylthiotransferase MiaB (COG0621; EC 2.8.4.3): H6X83_RS05510 (WP_246419520.1, 470 aa), H6X83_RS07275 (WP_212505846.1, 427 aa), H6X83_RS12755 (WP_212506836.1, 451 aa)
  N(6)-dimethylallyladenosine(37) in tRNA + (sulfur carrier)-SH + AH2 + 2 S-adenosyl-L-methionine = 2-methylsulfanyl-N(6)-dimethylallyladenosine(37) in tRNA + (sulfur carrier)-H + 5'-deoxyadenosine + L-methionine + A + S-adenosyl-L-homocysteine + 2 H(+)
- TsaB, tRNA A37 threonylcarbamoyladenosine modification protein TsaB (COG1214): H6X83_RS09090 (WP_212506176.1, 231 aa)
- TsaC, tRNA A37 threonylcarbamoyladenosine synthetase subunit TsaC/SUA5/YrdC (COG0009; EC 2.7.7.87): H6X83_RS08380 (WP_212506046.1, 339 aa)
  L-threonine + hydrogencarbonate + ATP = L-threonylcarbamoyladenylate + diphosphate + H2O
- TsaD, tRNA A37 threonylcarbamoyltransferase TsaD (COG0533; EC 2.3.1.234): H6X83_RS00665 (WP_212507281.1, 336 aa), H6X83_RS08945 (WP_212506149.1, 311 aa)
  L-threonylcarbamoyladenylate + adenosine(37) in tRNA = N(6)-L-threonylcarbamoyladenosine(37) in tRNA + AMP + H(+)
- TsaE, tRNA A37 threonylcarbamoyladenosine biosynthesis protein TsaE (COG0802): H6X83_RS09095 (WP_212506177.1, 153 aa)
- TcdA, tRNA A37 threonylcarbamoyladenosine dehydratase (COG1179): H6X83_RS03850 (WP_212507843.1, 259 aa), H6X83_RS10805 (WP_212506489.1, 244 aa)
- Bud32, tRNA A37 threonylcarbamoyltransferase component Bud32 (COG3642): H6X83_RS05655 (WP_212508166.1, 176 aa)
- TrmB, tRNA G46 N7-methylase TrmB (COG0220; EC 2.1.1.33): H6X83_RS03535 (WP_212507783.1, 216 aa)
  guanosine(46) in tRNA + S-adenosyl-L-methionine = N(7)-methylguanosine(46) in tRNA + S-adenosyl-L-homocysteine
- TrmD, tRNA G37 N-methylase TrmD (COG0336; EC 2.1.1.228): H6X83_RS08280 (WP_212506027.1, 250 aa)
  guanosine(37) in tRNA + S-adenosyl-L-methionine = N(1)-methylguanosine(37) in tRNA + S-adenosyl-L-homocysteine + H(+)
- MnmA, tRNA U34 2-thiouridine synthase MnmA/TrmU, contains the PP-loop ATPase domain (COG0482; EC 2.8.1.13): H6X83_RS14170 (WP_212507101.1, 359 aa)
  S-sulfanyl-L-cysteinyl-[protein] + uridine(34) in tRNA + AH2 + ATP = 2-thiouridine(34) in tRNA + L-cysteinyl-[protein] + A + AMP + diphosphate + H(+)
- MnmE, tRNA U34 5-carboxymethylaminomethyl modifying GTPase MnmE/TrmE (COG0486): H6X83_RS14480 (WP_212507153.1, 453 aa)
- MnmG, tRNA U34 5-carboxymethylaminomethyl modifying enzyme MnmG/GidA (COG0445): H6X83_RS03935 (WP_212507858.1, 431 aa), H6X83_RS14475 (WP_212507152.1, 626 aa)
- PcnB, tRNA nucleotidyltransferase/poly(A) polymerase (COG0617; EC 2.7.7.72): H6X83_RS03890 (WP_212507851.1, 440 aa)
  a tRNA precursor + 2 CTP + ATP = a tRNA with a 3' CCA end + 3 diphosphate
- QueA, S-adenosylmethionine:tRNA-ribosyltransferase-isomerase (queuine synthetase) (COG0809; EC 2.4.99.17): H6X83_RS06735 (WP_212508351.1, 348 aa)
  7-aminomethyl-7-carbaguanosine(34) in tRNA + S-adenosyl-L-methionine = epoxyqueuosine(34) in tRNA + adenine + L-methionine + 2 H(+)
- QueE, 7-carboxy-7-deazaguanine synthase NrdG/QueE (COG0602; EC:4.3.99.3): H6X83_RS00195 (WP_212507192.1, 171 aa)
  6-carboxy-5,6,7,8-tetrahydropterin + H(+) = 7-carboxy-7-carbaguanine + NH4(+)
- QueG, Epoxyqueuosine reductase QueG (queuosine biosynthesis) (COG1600; EC 1.17.99.6): H6X83_RS14150 (WP_212507097.1, 233 aa)
  epoxyqueuosine(34) in tRNA + AH2 = queuosine(34) in tRNA + A + H2O
- SpoU, tRNA G18 (ribose-2'-O)-methylase SpoU (COG0566; EC 2.1.1.34): H6X83_RS00460 (WP_212507243.1, 260 aa), H6X83_RS07585 (WP_212505904.1, 273 aa)
  guanosine(18) in tRNA + S-adenosyl-L-methionine = 2'-O-methylguanosine(18) in tRNA + S-adenosyl-L-homocysteine + H(+)
- TadA, tRNA(Arg) A34 adenosine deaminase TadA (COG0590; EC 3.5.4.33): H6X83_RS13985 (WP_212507064.1, 153 aa)
  adenosine(34) in tRNA + H2O + H(+) = inosine(34) in tRNA + NH4(+)
- RluF, tRNA(Tyr)-35 pseudouridylate synthase RluF (COG1187): H6X83_RS00495 (WP_212507250.1, 238 aa), H6X83_RS06425 (WP_212508298.1, 255 aa)
- Tgt, Queuine/archaeosine tRNA-ribosyltransferase (COG0343; EC 2.4.2.29): H6X83_RS06730 (WP_212508350.1, 376 aa)
  7-aminomethyl-7-carbaguanine + guanosine(34) in tRNA = 7-aminomethyl-7-carbaguanosine(34) in tRNA + guanine
- TilS, tRNA(Ile)-lysidine synthase TilS/MesJ or tRNA-C32 2-thiocytidine synthase TtcA (COG0037; EC 6.3.4.19;EC 2.8.1.-): H6X83_RS03270 (WP_212507745.1, 459 aa), H6X83_RS08710 (WP_212506105.1, 274 aa)
  cytidine(34) in tRNA(Ile2) + L-lysine + ATP = lysidine(34) in tRNA(Ile2) + AMP + diphosphate + H(+)
- TmcAL, tRNA(Met) C34-N4-acetylcytidine synthase TmcAL (COG1323; EC 6.3.4.-): H6X83_RS09205 (WP_212506197.1, 399 aa)
- Trm4, tRNA-C34 or C48 C5-methylase Trm4/Trm9 (COG0144; EC:2.1.1.229;EC 2.1.1.-): H6X83_RS06485 (WP_212508310.1, 444 aa), H6X83_RS08885 (WP_281390883.1, 449 aa)
  5-(carboxymethyl)uridine(34) in tRNA + S-adenosyl-L-methionine = 5-(2-methoxy-2-oxoethyl)uridine(34) in tRNA + S-adenosyl-L-homocysteine
- TrmA, tRNA/tmRNA/rRNA uracil-C5-methylase, TrmA/RlmC/RlmD family (COG2265; EC 2.1.1.35;EC 2.1.1.189;EC 2.1.1.190): H6X83_RS00595 (WP_212507268.1, 385 aa), H6X83_RS01460 (WP_212507424.1, 459 aa)
  uridine(54) in tRNA + S-adenosyl-L-methionine = 5-methyluridine(54) in tRNA + S-adenosyl-L-homocysteine + H(+); uridine(747) in 23S rRNA + S-adenosyl-L-methionine = 5-methyluridine(747) in 23S rRNA + S-adenosyl-L-homocysteine + H(+); uridine(1939) in 23S rRNA + S-adenosyl-L-methionine = 5-methyluridine(1939) in 23S rRNA + S-adenosyl-L-homocysteine + H(+)
- TrmFO, Folate-dependent tRNA-U54 methylase TrmFO/GidA (COG1206; EC 2.1.1.74): H6X83_RS07570 (WP_212505901.1, 438 aa)
  (1) uridine(54) in tRNA + (6R)-5,10-methylene-5,6,7,8-tetrahydrofolate + NADH + H(+) = 5-methyluridine(54) in tRNA + (6S)-5,6,7,8-tetrahydrofolate + NAD(+). (2) uridine(54) in tRNA + (6R)-5,10-methylene-5,6,7,8-tetrahydrofolate + NADPH + H(+) = 5-methyluridine(54) in tRNA + (6S)-5,6,7,8-tetrahydrofolate + NADP(+)
- Dcm, tRNA-C38 C5-methylase DNMT2/TRDMT1 (COG0270; EC 2.1.1.204): H6X83_RS04895 (WP_246419516.1, 386 aa), H6X83_RS11950 (WP_246419245.1, 673 aa), H6X83_RS13450 (WP_212506959.1, 562 aa)
  cytidine(38) in tRNA + S-adenosyl-L-methionine = 5-methylcytidine(38) in tRNA + S-adenosyl-L-homocysteine + H(+)
- CmoM, tRNA-U34 5-carboxymethoxyuridine methylase CmoM (COG2227; EC:2.1.1.-): H6X83_RS06630 (WP_212508336.1, 248 aa), H6X83_RS10950 (WP_212506516.1, 246 aa)
- TapT, tRNA-U47 aminocarboxypropyltransferase TapT (COG1187; EC:2.5.1.25): H6X83_RS00495 (WP_212507250.1, 238 aa), H6X83_RS06425 (WP_212508298.1, 255 aa)
  a uridine in tRNA + S-adenosyl-L-methionine = a 3-[(3S)-3-amino-3-carboxypropyl]uridine in tRNA + S-methyl-5'-thioadenosine + H(+)
- TrmK, tRNA-A22 N1-methylase (COG2384; EC 2.1.1.217): H6X83_RS06780 (WP_212508360.1, 239 aa)
  adenosine(22) in tRNA + S-adenosyl-L-methionine = N(1)-methyladenosine(22) in tRNA + S-adenosyl-L-homocysteine + H(+)
- TrmL, tRNA(Leu) C34 or U34 (ribose-2'-O)-methylase TrmL, contains SPOUT domain (COG0219; EC 2.1.1.207): H6X83_RS00870 (WP_212507317.1, 166 aa)
  (1) cytidine(34) in tRNA + S-adenosyl-L-methionine = 2'-O-methylcytidine(34) in tRNA + S-adenosyl-L-homocysteine + H(+). (2) 5-carboxymethylaminomethyluridine(34) in tRNA(Leu) + S-adenosyl-L-methionine = 5-carboxymethylaminomethyl-2'-O-methyluridine(34) in tRNA(Leu) + S-adenosyl-L-homocysteine + H(+)
- TrmN6, tRNA1(Val) A37 N6-methylase TrmN6 (COG4123; EC 2.1.1.223): H6X83_RS00185 (WP_212507190.1, 251 aa)
  adenosine(37) in tRNA1(Val) + S-adenosyl-L-methionine = N(6)-methyladenosine(37) in tRNA1(Val) + S-adenosyl-L-homocysteine + H(+)
- TrmR, tRNA 5-hydroxyU34 O-methylase TrmR/YrrM (COG4122; EC 2.1.1.-): H6X83_RS09940 (WP_212506332.1, 212 aa)
- Trm14, tRNA-G6 N2-methylase Trm14 (COG0116; EC 2.1.1.256): H6X83_RS03050 (WP_212507705.1, 377 aa)
  guanosine(6) in tRNA + S-adenosyl-L-methionine = N(2)-methylguanosine(6) in tRNA + S-adenosyl-L-homocysteine + H(+)
- TruA, tRNA-U38,U39,U40 pseudouridine synthase TruA (COG0101; EC 5.4.99.12): H6X83_RS10560 (WP_212506445.1, 252 aa)
  uridine(38/39/40) in tRNA = pseudouridine(38/39/40) in tRNA
- TruB, tRNA-U55 pseudouridine synthase TruB (COG0130; EC 5.4.99.25): H6X83_RS14255 (WP_212507117.1, 299 aa)
  uridine(55) in tRNA = pseudouridine(55) in tRNA
Not found in this genome: MiaE (COG4445), Pcc1 (COG2892), Trm11 (COG1041), MnmC (COG4121), QueC (COG0603), QueD (COG0720), QueFC (COG0780), CCA1 (COG1746), Cgi121 (COG1617), Gcd14 (COG2519), Pus10 (COG1258), SEN2 (COG1676), SelU (COG2603), Tan1 (COG1818), Thg1 (COG4021), TiaS (COG1571), TmcA (COG1444), Trl1 (COG5324), Trm5 (COG2520), Trm7 (COG0293), TrmJ (COG0565), CmoB (COG0500), TrmO (COG1720), TrmY (COG1901), Trm1 (COG1867), Trm10 (COG2419), TruD (COG0585), Tyw1 (COG0731), Tyw3 (COG1590),  (COG2117)

Pathway or system: tRNA modification.
